Acetyl-CoA biosynthesis in Sphingobium quisquiliarum P25

Class: Metabolic intermediate biosynthesis. Proteins placed by automatic annotation (unreviewed entries).

Sub-pathway: acetyl-CoA from acetate
Step 1 of 2: acetate kinase (EC 2.7.2.1). Genes: ackA (L288_17810, T0GCE5)
  acetate + ATP = acetyl phosphate + ADP [RHEA:11352]
